Mycolic acid biosynthesis in Stackebrandtia endophytica

Class: Lipid metabolism. Proteins placed by automatic annotation (unreviewed entries).

Member: enoyl-[acyl-carrier-protein] reductase (NADH) (EC 1.3.1.9). Genes: FB566_0330 (A0A543AQI4)
  a 2,3-saturated acyl-[ACP] + NAD(+) = a (2E)-enoyl-[ACP] + NADH + H(+) [RHEA:10240]
